Menaquinone biosynthesis in Alcanivorax hongdengensis A-11-3

Class: Quinol/quinone metabolism. Proteins placed by automatic annotation (unreviewed entries).

Sub-pathway: menaquinol from 1,4-dihydroxy-2-naphthoate
Step 2 of 2: demethylmenaquinone methyltransferase (EC 2.1.1.163); 2-methoxy-6-polyprenyl-1,4-benzoquinol methylase (EC 2.1.1.201). Genes: ubiE (A11A3_01475, L0WGX4)
  a 2-demethylmenaquinol + S-adenosyl-L-methionine = a menaquinol + S-adenosyl-L-homocysteine + H(+) [RHEA:42640]
  a 2-methoxy-6-(all-trans-polyprenyl)benzene-1,4-diol + S-adenosyl-L-methionine = a 5-methoxy-2-methyl-3-(all-trans-polyprenyl)benzene-1,4-diol + S-adenosyl-L-homocysteine + H(+) [RHEA:28286]
